Organism: Mytilus galloprovincialis. Proteins placed by automatic annotation (unreviewed entries).

Member: ribonucleoside-diphosphate reductase (EC 1.17.4.1). Genes: MGAL_10B034610 (A0A8B6FCN8), MGAL_10B088649 (A0A8B6GTJ2)
  a 2'-deoxyribonucleoside 5'-diphosphate + [thioredoxin]-disulfide + H2O = a ribonucleoside 5'-diphosphate + [thioredoxin]-dithiol [RHEA:23252]

Pathway: DNA replication (genetic information processing) in Mytilus galloprovincialis.
